A KEGG organism pathway
Organism: Artibeus jamaicensis (Jamaican fruit-eating bat) (Eukaryotes > Animals > Mammals > Chiroptera)
The steps and any description are KEGG's general ones. This genome's genes are matched to them by orthology.

## Reactions
* UDP-alpha-D-galactose + Procollagen 5-hydroxy-L-lysine <=> UDP + 5-(D-Galactosyloxy)-L-lysine-procollagen (R03380, EC 2.4.1.50). Catalysed by collagen beta-1,O-galactosyltransferase: COLGALT1 (119046812), COLGALT2 (119049624); lysyl hydroxylase/galactosyltransferase/glucosyltransferase: PLOD3 (119044717).
* UDP-glucose + 5-(D-Galactosyloxy)-L-lysine-procollagen <=> UDP + 1,2-D-Glucosyl-5-D-(galactosyloxy)-L-lysine-procollagen (R04491, EC 2.4.1.66). Catalysed by lysyl hydroxylase/galactosyltransferase/glucosyltransferase: PLOD3.
* UDP-N-acetyl-D-galactosamine + [Protein]-L-serine <=> UDP + Tn antigen (R05907, EC 2.4.1.41). Catalysed by polypeptide N-acetylgalactosaminyltransferase: GALNT16 (119035659), GALNT11 (119039230), GALNTL5 (119039284), GALNT18 (119040739), GALNT17 (119042030), GALNT6 (119043209), GALNT5 (119044104), GALNT12 (119045933), GALNT3 (119047626), GALNT13 (119047906), GALNT15 (119048313), GALNT14 (119050404), GALNT4 (119053228), GALNT8 (119054851), GALNT1 (119056135), GALNTL6 (119056570), GALNT7 (119057558), GALNT10 (119057955), GALNT9 (119060802), GALNT2 (119064857).
* UDP-D-galactose + Tn antigen <=> UDP + Thomsen-Friedenreich antigen (R05908, EC 2.4.1.122). Catalysed by glycoprotein-N-acetylgalactosamine 3-beta-galactosyltransferase: C1GALT1 (119042884); C1GALT1-specific chaperone 1: C1GALT1C1 (119054248).
* Dolichyl phosphate D-mannose + [Protein]-L-serine <=> Dolichyl phosphate + G13027 (R07620, EC 2.4.1.109). Catalysed by dolichyl-phosphate-mannose-protein mannosyltransferase: POMT2 (119049280), POMT1 (119059010).
* UDP-D-xylose + G13051 <=> UDP + G03532 (R09290, EC 2.4.2.42). Catalysed by UDP-D-xylose:beta-D-glucoside alpha-1,3-D-xylosyltransferase: GXYLT1 (119041637), GXYLT2 (119052870).
* GDP-L-fucose + [Protein]-L-serine <=> GDP + G13052 (R09295, EC 2.4.1.221). Catalysed by peptide-O-fucosyltransferase: POFUT1 (119047737), POFUT2 (119058767).
* UDP-N-acetyl-D-glucosamine + G13052 <=> UDP + G13053 (R09296, EC 2.4.1.222). Catalysed by fringe: LFNG (119043787), RFNG (119058575), MFNG (119060375).
* CMP-N-acetylneuraminate + G13054 <=> CMP + G05914 (R09297, EC 2.4.3.6). Catalysed by N-acetyllactosaminide alpha-2,3-sialyltransferase (sialyltransferase 6): ST3GAL3 (119052355).
* CMP-N-acetylneuraminate + G13054 <=> CMP + G10982 (R09298, EC 2.4.3.1). Catalysed by beta-galactoside alpha-2,6-sialyltransferase (sialyltransferase 1): ST6GAL1 (119039092); beta-galactoside alpha-2,6-sialyltransferase (sialyltransferase 2): ST6GAL2 (119049381).
* UDP-D-galactose + G13053 <=> UDP + G13054 (R09299, EC 2.4.1.-). Catalysed by beta-1,4-galactosyltransferase 1: B4GALT1 (119060005); beta-1,4-galactosyltransferase 2: B4GALT2 (119052444); beta-1,4-galactosyltransferase 3: B4GALT3 (119052625).
* UDP-N-acetyl-D-glucosamine + [Protein]-L-serine <=> UDP + G12573 (R09304, EC 2.4.1.255). Catalysed by protein O-GlcNAc transferase: OGT (119035393); EGF domain-specific O-GlcNAc transferase: EOGT (119038283).
* UDP-D-glucose + [Protein]-L-serine <=> UDP + G13051 (R09315, EC 2.4.1.376). Catalysed by EGF-domain serine glucosyl/xylosyltransferase: POGLUT1 (119059192).
* UDP-D-glucose + G13052 <=> UDP + G10981 (R09316, EC 2.4.1.-). Catalysed by UDP-glucose:O-linked fucose beta-1,3-glucosyltransferase: B3GLCT (119037402).
* UDP-D-xylose + G03532 <=> UDP + G10913 (R12637, EC 2.4.2.62). Catalysed by xylosyl alpha-1,3-xylosyltransferase: XXYLT1 (119055245).

## Other genes on the map
* POFUT3 (119036876): peptide-O-fucosyltransferase [K09669; EC 2.4.1.221]
* POFUT4 (119038128): peptide-O-fucosyltransferase [K11257; EC 2.4.1.221]

Name of this pathway: Other types of O-glycan biosynthesis - Artibeus jamaicensis (Jamaican fruit-eating bat)
KEGG pathway ajm00514
Class: Metabolism > Glycan biosynthesis and metabolism

O-linked glycosylation is the attachment of monosaccharides to the hydroxyl groups of amino acids, mostly serine and threonine, and is found in eukaryotes, archaea and bacteria. O-glycans exhibit diverse types of modifications where the innermost monosaccharide is N-acetylgalactosamine (map00512), mannose in mammals (map00515), and others (this map) including N-acetylglucosamine, fucose, glucose, galactose, mannose in yeast and arabinose in plants.
